Organism: Alkalicaulis satelles. Proteins placed by automatic annotation (unreviewed entries).

Member: ferredoxin:protochlorophyllide reductase (ATP-dependent) (EC 1.3.7.7). Genes: bchB (F1654_09595, A0A5M6ZGX9), bchN (F1654_09590, A0A5M6ZKD5), bchL (F1654_09605, A0A5M6ZLN0)
  chlorophyllide a + oxidized 2[4Fe-4S]-[ferredoxin] + 2 ADP + 2 phosphate = protochlorophyllide a + reduced 2[4Fe-4S]-[ferredoxin] + 2 ATP + 2 H2O [RHEA:28202]
Member: magnesium-protoporphyrin IX monomethyl ester (oxidative) cyclase (EC 1.14.13.81). Genes: acsF (F1654_09640, A0A5M6ZP85)
  Mg-protoporphyrin IX 13-monomethyl ester + 3 NADPH + 3 O2 + 2 H(+) = 3,8-divinyl protochlorophyllide a + 3 NADP(+) + 5 H2O [RHEA:33235]

Pathway: bacteriochlorophyll biosynthesis (light-independent) (porphyrin-containing compound metabolism) in Alkalicaulis satelles.
